Pathway: Fluorobenzoate degradation - Actinoplanes sp. SE50
KEGG pathway acts00364
Organism: Actinoplanes sp. SE50 (Prokaryotes > Bacteria > Actinomycetota > Actinoplanes)
Projected from a reference pathway through KEGG orthologs, so not all of it need apply to this organism.
Class: Metabolism > Xenobiotics biodegradation and metabolism

Reactions
  5-Fluoromuconolactone => 2-Maleylacetate. 5-Fluoromuconolactone + H2O <=> 2-Maleylacetate + Hydrofluoric acid (R08120, EC 3.1.1.45). Catalysed by carboxymethylenebutenolidase: ACWT_4182.
  4-Fluoromuconolactone => 2-Maleylacetate. 4-Fluoromuconolactone + H2O <=> 2-Maleylacetate + Hydrofluoric acid (R08121, EC 3.1.1.45). Catalysed by carboxymethylenebutenolidase: ACWT_4182.
